Regulon: 29680.t000080 targets (part 2 of 2)
Species: Ricinus communis
Database: PlantRegMap
Method: promoter scan with the factor's binding motif, no further support

Genes with the motif in their promoter, continued:
30190.t000249, 30190.t000383, 30190.t000398, 30190.t000499, 30190.t000514, 30190.t000517, 30190.t000525, 30190.t000535, 30190.t000546, 30190.t000553, 30190.t000556, 30192.t000017, 30193.t000006, 30195.t000004, 30198.t000030, 30199.t000016, 30200.t000014, 30202.t000015, 30204.t000015, 30204.t000021, 30204.t000035, 30204.t000053, 30204.t000070, 30205.t000011, 30205.t000025,
30205.t000031, 30206.t000001, 30206.t000013, 30206.t000025, 30209.t000008, 30209.t000033, 30217.t000006, 30217.t000010, 30221.t000006, 30225.t000041, 30226.t000042, 30226.t000078, 30246.t000001, 30256.t000002, 30265.t000002, 30267.t000001, 30274.t000001, 30278.t000001, 30284.t000002, 30327.t000001, 30336.t000001, 30339.t000001, 30347.t000001, 30347.t000002, 30347.t000003,
30352.t000002, 30353.t000001, 30354.t000001, 30357.t000002, 30359.t000001, 30359.t000002, 30360.t000001, 30374.t000001, 30375.t000001, 30381.t000001, 30388.t000001, 30388.t000002, 30394.t000001, 30394.t000002, 30420.t000001, 30420.t000002, 30421.t000001, 30421.t000002, 30426.t000001, 30426.t000002, 30444.t000002, 30445.t000001, 30445.t000002, 30450.t000002, 30452.t000001,
30461.t000001, 30463.t000001, 30476.t000001, 30493.t000002, 30500.t000002, 30506.t000001, 30520.t000001, 30520.t000002, 30521.t000002, 30521.t000003, 30525.t000001, 30528.t000001, 30561.t000001, 30561.t000002, 30561.t000003, 30563.t000001, 30570.t000001, 30575.t000001, 30589.t000001, 30589.t000002, 30597.t000001, 30597.t000003, 30598.t000001, 30598.t000002, 30604.t000001,
30607.t000001, 30607.t000002, 30616.t000001, 30633.t000002, 30634.t000001, 30634.t000002, 30634.t000003, 30636.t000001, 30643.t000001, 30645.t000001, 30650.t000001, 30656.t000002, 30658.t000001, 30658.t000002, 30659.t000001, 30674.t000001, 30675.t000001, 30677.t000001, 30683.t000002, 30685.t000002, 30689.t000001, 30694.t000001, 30704.t000001, 30712.t000001, 30712.t000002,
30713.t000001, 30726.t000002, 30726.t000003, 30730.t000002, 30734.t000001, 30748.t000001, 30750.t000002, 30766.t000001, 30771.t000001, 30773.t000001, 30779.t000002, 30799.t000001, 30818.t000002, 30824.t000001, 30827.t000001, 30830.t000001, 30833.t000001, 30838.t000002, 30844.t000001, 30847.t000001, 30848.t000001, 30852.t000001, 30853.t000001, 30858.t000001, 30863.t000002,
30868.t000001, 30889.t000001, 30893.t000001, 30903.t000001, 30903.t000002, 30912.t000002, 30929.t000001, 30929.t000002, 30935.t000002, 30936.t000001, 30936.t000003, 30937.t000001, 30938.t000001, 30938.t000002, 30962.t000001, 30963.t000001, 30969.t000001, 30976.t000002, 30986.t000001, 30998.t000001, 31009.t000001, 31009.t000002, 31015.t000001, 31025.t000001, 31026.t000001,
31026.t000002, 31028.t000001, 31036.t000002, 31053.t000001, 31058.t000001, 31058.t000002, 31062.t000001, 31063.t000001, 31063.t000002, 31066.t000001, 31073.t000001, 31077.t000001, 31082.t000001, 31082.t000002, 31083.t000003, 31086.t000001, 31089.t000001, 31089.t000002, 31101.t000001, 31102.t000001, 31102.t000002, 31102.t000003, 31107.t000002, 31112.t000001, 31113.t000001,
31127.t000001, 31127.t000002, 31129.t000001, 31136.t000002, 31136.t000003, 31141.t000001, 31152.t000001, 31163.t000001, 31167.t000002, 31171.t000001, 31179.t000001, 31179.t000002, 31181.t000001, 31181.t000002, 31184.t000001, 31185.t000001, 31187.t000001, 31187.t000002, 31187.t000003, 31192.t000002, 31193.t000001, 31202.t000003, 31210.t000002, 31213.t000001, 31218.t000001,
31222.t000001, 31230.t000001, 31235.t000002, 31236.t000001, 31236.t000002, 31237.t000001, 31256.t000002, 31272.t000002, 31282.t000001, 31286.t000001, 31293.t000002, 31301.t000001, 31317.t000001, 31328.t000001, 31329.t000001, 31339.t000002, 31343.t000001, 31343.t000002, 31345.t000001, 31346.t000001, 31349.t000001, 31351.t000001, 31358.t000002, 31375.t000001, 31388.t000001,
31391.t000001, 31409.t000003, 31422.t000001, 31422.t000002, 31422.t000003, 31435.t000001, 31437.t000001, 31440.t000001, 31440.t000002, 31457.t000001, 31459.t000001, 31461.t000001, 31464.t000001, 31464.t000002, 31468.t000001, 31487.t000001, 31490.t000001, 31495.t000001, 31507.t000001, 31508.t000002, 31531.t000001, 31537.t000001, 31556.t000001, 31556.t000002, 31560.t000001,
31561.t000002, 31562.t000002, 31563.t000001, 31563.t000002, 31565.t000001, 31587.t000001, 31603.t000001, 31618.t000002, 31618.t000003, 31619.t000001, 31627.t000001, 31630.t000001, 31641.t000001, 31643.t000001, 31644.t000002, 31655.t000001, 31662.t000001, 31678.t000001, 31678.t000002, 31679.t000001, 31725.t000001, 31726.t000001, 31730.t000001, 31730.t000002, 31730.t000003,
31742.t000001, 31743.t000001, 31743.t000002, 31773.t000001, 31773.t000002, 31778.t000001, 31778.t000002, 31784.t000001, 31795.t000001, 31814.t000001, 31827.t000001, 31843.t000001, 31846.t000001, 31848.t000001, 31848.t000002, 31867.t000001, 31877.t000002, 31886.t000001, 31890.t000001, 31924.t000001, 31925.t000001, 31926.t000001, 31927.t000001, 31948.t000002, 31967.t000002,
31968.t000001, 31969.t000001, 31973.t000002, 31976.t000001, 31985.t000001, 32027.t000001, 32027.t000002, 32049.t000001, 32055.t000001, 32102.t000001, 32102.t000002, 32151.t000001, 32151.t000002, 32152.t000001, 32152.t000003, 32159.t000002, 32164.t000002, 32164.t000003, 32209.t000002, 32226.t000002, 32227.t000001, 32230.t000001, 32236.t000001, 32244.t000001, 32244.t000003,
32244.t000004, 32252.t000001, 32262.t000001, 32265.t000001, 32269.t000001, 32281.t000001, 32289.t000002, 32291.t000002, 32294.t000001, 32299.t000001, 32299.t000002, 32300.t000002, 32301.t000001, 32304.t000001, 32308.t000001, 32313.t000001, 32313.t000002, 32319.t000001, 32340.t000001, 32354.t000001, 32369.t000001, 32381.t000002, 32381.t000003, 32414.t000002, 32450.t000001,
32463.t000004, 32464.t000001, 32465.t000001, 32476.t000002, 32479.t000001, 32480.t000001, 32480.t000002, 32492.t000002, 32496.t000003, 32496.t000004, 32506.t000001, 32507.t000001, 32509.t000001, 32556.t000001, 32566.t000001, 32566.t000002, 32568.t000001, 32603.t000001, 32604.t000001, 32605.t000001, 32605.t000002, 32616.t000001, 32616.t000002, 32622.t000001, 32625.t000001,
32628.t000001, 32656.t000001, 32665.t000001, 32670.t000001, 32670.t000002, 32697.t000001, 32706.t000001, 32710.t000001, 32713.t000001, 32717.t000001, 32751.t000001, 32759.t000001, 32761.t000001, 32769.t000001, 32769.t000002, 32775.t000001, 32775.t000002, 32780.t000002, 32791.t000001, 32795.t000002, 32810.t000001, 32810.t000002, 32815.t000002, 32823.t000001, 32832.t000001,
32833.t000001, 32859.t000002, 32867.t000001, 32870.t000001, 32870.t000002, 32871.t000001, 32885.t000003, 32887.t000001, 32901.t000001, 32937.t000001, 32949.t000002, 32970.t000001, 32990.t000001, 32997.t000002, 33001.t000002, 33005.t000001, 33005.t000002, 33005.t000003, 33010.t000002, 33018.t000001, 33034.t000001, 33036.t000001, 33053.t000001, 33053.t000002, 33060.t000001,
33064.t000001, 33067.t000001, 33092.t000001, 33098.t000001, 33100.t000001, 33100.t000002, 33114.t000001, 33124.t000001, 33128.t000002, 33134.t000001, 33160.t000002, 33161.t000002, 33184.t000001, 33208.t000001, 33210.t000002, 33220.t000001, 33220.t000002, 33221.t000001, 33255.t000001, 33261.t000001, 33264.t000001, 33264.t000002, 33267.t000001, 33273.t000002, 33296.t000002,
33297.t000001, 33297.t000002, 33305.t000002, 33309.t000002, 33309.t000003, 33312.t000001, 33323.t000001, 33323.t000002, 33330.t000001, 33333.t000001, 33333.t000002, 33353.t000001, 33374.t000002, 33376.t000001, 33382.t000001, 33387.t000002, 33387.t000003, 33388.t000001, 33407.t000002, 33412.t000001, 33412.t000002, 33429.t000001, 33429.t000003, 33432.t000001, 33434.t000001,
33450.t000001, 33451.t000001, 33451.t000002, 33451.t000003, 33454.t000002, 33458.t000002, 33463.t000001, 33464.t000001, 33464.t000002, 33473.t000002, 33474.t000001, 33486.t000001, 33499.t000001, 33500.t000001, 33507.t000001, 33510.t000001, 33526.t000002, 33535.t000001, 33535.t000002, 33549.t000002, 33566.t000002, 33569.t000001, 33569.t000002, 33580.t000001, 33593.t000001,
33605.t000001, 33620.t000002, 33625.t000002, 33645.t000001, 33674.t000001, 33675.t000001, 33698.t000001, 33699.t000002, 33742.t000002, 33748.t000002, 33761.t000002, 33776.t000001, 33786.t000001, 33790.t000001, 33794.t000002, 33797.t000001, 33804.t000001, 33819.t000002, 33821.t000001, 33823.t000001, 33823.t000002, 33826.t000001, 33826.t000002, 33828.t000001, 33828.t000002,
33832.t000001, 33847.t000002, 33863.t000001, 33874.t000001, 33878.t000001, 33878.t000002, 33901.t000001, 33907.t000001, 33907.t000002, 33925.t000001, 33938.t000002, 33943.t000001, 33956.t000002, 33960.t000001, 33987.t000001, 34013.t000002, 34023.t000001, 34024.t000002, 34027.t000001, 34030.t000001, 34079.t000001, 34092.t000001, 34092.t000002, 34120.t000001, 34120.t000002,
34122.t000001, 34127.t000001, 34129.t000001, 34132.t000002, 34138.t000001, 34151.t000002, 34153.t000001, 34155.t000002, 34172.t000003, 34178.t000001, 34198.t000002, 34210.t000002, 34225.t000001, 34234.t000001, 34235.t000001, 34235.t000002, 34235.t000003, 34238.t000001, 34265.t000001, 34270.t000001, 34270.t000002, 34287.t000002, 34297.t000002, 34299.t000001, 34330.t000002,
34340.t000002, 34355.t000001, 34355.t000002, 34356.t000002, 34357.t000001, 34357.t000002, 34359.t000001, 34377.t000001, 34382.t000001, 34382.t000002, 34384.t000001, 34388.t000001, 34388.t000002, 34403.t000001, 34404.t000001, 34415.t000001, 34416.t000001, 34416.t000002, 34416.t000003, 34418.t000002, 34419.t000002, 34425.t000001, 34439.t000001, 34439.t000002, 34442.t000002,
34453.t000002, 34462.t000001, 34462.t000002, 34469.t000001, 34473.t000001, 34495.t000001, 34522.t000003, 34529.t000001, 34533.t000002, 34537.t000001, 34542.t000001, 34550.t000001, 34550.t000002, 34558.t000001, 34574.t000001, 34577.t000001, 34577.t000002, 34589.t000001, 34589.t000002, 34599.t000001, 34605.t000001, 34605.t000002, 34608.t000001, 34620.t000001, 34632.t000001,
34637.t000002, 34644.t000001, 34658.t000003, 34675.t000001, 34677.t000001, 34677.t000002, 34677.t000003, 34699.t000001, 34699.t000002, 34714.t000003, 34715.t000001, 34719.t000001, 34734.t000001, 34734.t000002, 34734.t000003, 34735.t000001, 34735.t000002, 34735.t000003, 34741.t000001, 34741.t000002, 34756.t000001, 34763.t000001, 34763.t000002, 34801.t000001, 34804.t000001,
34832.t000001, 34851.t000001, 34857.t000002, 34869.t000001, 34880.t000001, 34884.t000001, 34890.t000001, 34894.t000001, 34894.t000002, 34898.t000001, 34900.t000001, 34900.t000002, 34902.t000002, 34907.t000002, 34919.t000003, 34920.t000001, 34920.t000002, 34920.t000003, 34921.t000002, 34930.t000002, 34931.t000001, 34937.t000001, 34973.t000001, 34979.t000001, 34984.t000001,
34985.t000002, 34996.t000001, 35002.t000001, 35002.t000002, 35024.t000001, 35031.t000001, 35033.t000001, 35066.t000001, 35073.t000001, 35081.t000001, 35088.t000001, 35088.t000002, 35093.t000001, 35094.t000001, 35094.t000002, 35096.t000001, 35096.t000002, 35102.t000001, 35102.t000002, 35107.t000001, 35107.t000002, 35108.t000001, 35149.t000001, 35174.t000001, 35193.t000001,
35196.t000002, 35197.t000001, 35203.t000001, 35209.t000001, 35209.t000002, 35212.t000002, 35249.t000002, 35256.t000001, 35272.t000001, 35281.t000001, 35281.t000002, 35285.t000001, 35286.t000001, 35286.t000002, 35293.t000001, 35318.t000002, 35328.t000001, 35351.t000001, 35369.t000001, 35371.t000002, 35386.t000001, 35386.t000002, 35395.t000001, 35396.t000001, 35396.t000002,
35400.t000002, 35401.t000001, 35422.t000002, 35429.t000001, 35431.t000001, 35462.t000001, 35462.t000002, 35471.t000001, 35486.t000003, 35489.t000001, 35498.t000002, 35505.t000001, 35543.t000001, 35543.t000002, 35547.t000001, 35561.t000001, 35565.t000001, 35566.t000001, 35595.t000001, 35625.t000001, 35628.t000001, 35636.t000001, 35645.t000001, 35645.t000002, 35670.t000001,
35680.t000001, 35681.t000001, 35681.t000002, 35692.t000001, 35711.t000001, 35730.t000001, 35734.t000001, 35746.t000002, 35751.t000002, 35782.t000001, 35793.t000001, 35805.t000001, 35805.t000002, 35826.t000002, 35843.t000002, 35848.t000001, 35853.t000001, 35853.t000002, 35859.t000001, 35861.t000001, 35867.t000001, 35868.t000001, 35869.t000001, 35875.t000001, 35885.t000003,
35899.t000002, 35908.t000001, 35909.t000001, 35923.t000001, 35938.t000001, 35939.t000001, 35939.t000002, 35944.t000001, 35944.t000002, 35969.t000001, 35973.t000001, 35992.t000001, 36002.t000002, 36010.t000001, 36016.t000001, 36017.t000002, 36019.t000002, 36028.t000001, 36028.t000002, 36037.t000001, 36054.t000001, 36055.t000001, 36075.t000001, 36096.t000001, 36097.t000001,
36098.t000001, 36118.t000001, 36128.t000001, 36186.t000001, 36227.t000001, 36246.t000001, 36344.t000001, 36406.t000001, 36431.t000001, 36458.t000001, 36466.t000002, 36487.t000002, 36534.t000001, 36563.t000001, 36583.t000001, 36596.t000001, 36666.t000001, 36685.t000001, 36787.t000001, 36806.t000001, 36831.t000001, 36889.t000002, 36953.t000001, 37083.t000001, 37151.t000001,
37151.t000002, 37151.t000003, 37256.t000001, 37319.t000001, 37325.t000001, 37471.t000001, 37475.t000001, 37478.t000001, 37482.t000002, 37501.t000001, 37501.t000002, 37576.t000001, 37576.t000002, 37684.t000001, 37689.t000002, 37731.t000001, 37768.t000001, 37768.t000002, 37784.t000001, 37799.t000002, 37809.t000001, 37815.t000001, 37835.t000001, 37864.t000001, 37884.t000001,
37964.t000001, 38030.t000001, 38030.t000002, 38140.t000001, 38140.t000002, 38205.t000001, 38390.t000001, 38390.t000002, 38404.t000001, 38404.t000002, 38489.t000001, 38717.t000001, 38761.t000001, 38781.t000001, 38840.t000001, 39040.t000001, 39111.t000001, 39114.t000002, 39284.t000001, 39284.t000002, 39343.t000001, 39351.t000001, 39417.t000001, 39420.t000002, 39451.t000001,
39581.t000001, 39635.t000001, 39736.t000001, 39802.t000001, 39802.t000002, 39803.t000001, 39835.t000005, 39860.t000002, 39903.t000001, 39941.t000001, 39941.t000002, 39948.t000003, 39952.t000001, 40126.t000001, 40142.t000002, 40142.t000003, 40162.t000001, 40218.t000001, 40233.t000001, 40233.t000002, 40249.t000001, 40282.t000001, 40411.t000001, 40586.t000001, 40587.t000001,
40675.t000002, 40709.t000001, 40709.t000002, 40724.t000001, 40735.t000001, 40871.t000001, 40922.t000001, 40979.t000001, 41017.t000001, 41083.t000002, 41192.t000001, 41226.t000002, 41246.t000001, 41255.t000001, 41299.t000001, 41315.t000001, 41347.t000001, 41347.t000002, 41348.t000001, 41369.t000001, 41420.t000001, 41434.t000001, 41441.t000001, 41498.t000001, 41538.t000001,
41699.t000001, 41713.t000001, 41759.t000001, 41769.t000001, 41782.t000001, 41854.t000001, 41973.t000001, 41973.t000002, 42000.t000001, 42000.t000002, 42033.t000001, 42033.t000002, 42075.t000001, 42174.t000001, 42364.t000001, 42366.t000001, 42431.t000001, 42533.t000001, 42789.t000001, 42862.t000001, 42870.t000002, 42929.t000001, 42964.t000001, 42993.t000001, 43042.t000001,
43183.t000002, 43215.t000001, 43220.t000001, 43220.t000002, 43265.t000001, 43278.t000001, 43315.t000001, 43325.t000001, 43325.t000002, 43328.t000001, 43366.t000001, 43378.t000001, 43409.t000001, 43447.t000002, 43451.t000001, 43471.t000001, 43495.t000001, 43540.t000001, 43540.t000002, 43554.t000001, 43571.t000001, 43638.t000001, 43718.t000001, 43877.t000001, 43901.t000001,
44001.t000001, 44001.t000002, 44003.t000001, 44241.t000001, 44295.t000001, 44295.t000002, 44321.t000001, 44335.t000001, 44360.t000001, 44410.t000001, 44413.t000001, 44451.t000001, 44462.t000002, 44515.t000001, 44525.t000003, 44525.t000004, 44638.t000001, 44638.t000002, 44638.t000003, 44650.t000002, 44673.t000001, 44684.t000002, 44714.t000001, 44738.t000001, 44742.t000001,
44773.t000001, 44773.t000002, 44776.t000001, 44794.t000001, 44820.t000001, 44849.t000001, 44876.t000001, 44978.t000001, 44982.t000001, 45030.t000001, 45123.t000001, 45136.t000002, 45147.t000001, 45358.t000001, 45361.t000001, 45385.t000001, 45439.t000001, 45505.t000001, 45509.t000001, 45552.t000001, 45655.t000001, 45655.t000002, 45681.t000002, 45703.t000001, 45719.t000001,
45808.t000001, 45974.t000001, 46037.t000001, 46083.t000001, 46106.t000001, 46207.t000001, 46215.t000001, 46263.t000001, 46283.t000001, 46351.t000001, 46385.t000001, 46385.t000002, 46385.t000003, 46546.t000001, 46640.t000001, 46647.t000001, 46741.t000001, 46741.t000002, 46755.t000001, 46758.t000001, 46781.t000001, 46805.t000001, 46823.t000001, 46946.t000001, 46950.t000001,
46975.t000001, 47013.t000001, 47019.t000002, 47040.t000001, 47040.t000002, 47132.t000001, 47198.t000001, 47221.t000001, 47401.t000001, 47401.t000002, 47455.t000001, 47455.t000002, 47514.t000001, 47581.t000001, 47630.t000001, 47690.t000001, 47717.t000001, 47744.t000001, 47881.t000001, 47882.t000002, 47890.t000001, 47909.t000001, 47909.t000002, 47913.t000001, 47913.t000002,
47935.t000001, 48021.t000001, 48030.t000001, 48072.t000001, 48123.t000001, 48128.t000001, 48140.t000001, 48175.t000001, 48309.t000001, 48361.t000002, 48414.t000001, 48478.t000001, 48625.t000001, 48640.t000001, 48663.t000002, 48774.t000001, 48823.t000002, 48884.t000001, 48901.t000001, 49026.t000001, 49085.t000002, 49169.t000001, 49237.t000001, 49274.t000001, 49355.t000002,
49490.t000002, 49539.t000001, 49792.t000002, 49854.t000001, 49854.t000002, 49854.t000003, 49961.t000002, 50029.t000001, 50119.t000001, 50130.t000002, 50131.t000001, 50227.t000002, 50272.t000002, 50329.t000001, 50332.t000001, 50352.t000002, 50435.t000001, 50447.t000001, 50477.t000001, 50507.t000001, 50514.t000001, 50514.t000002, 50522.t000001, 50526.t000002, 50636.t000001,
50675.t000001, 50675.t000002, 50823.t000001, 50826.t000002, 50844.t000001, 50857.t000001, 50938.t000001, 50947.t000001, 50952.t000001, 50984.t000001, 50997.t000002, 51000.t000001, 51078.t000001, 51108.t000001, 51111.t000002, 51181.t000001, 51233.t000001, 51329.t000001, 51329.t000002, 51430.t000001, 51430.t000002, 51433.t000003, 51448.t000001, 51448.t000002, 51468.t000001,
51482.t000001, 51529.t000001, 51543.t000001, 51554.t000003, 51620.t000002, 51711.t000002, 51711.t000003, 51722.t000001, 51770.t000001, 51797.t000001, 51815.t000001, 51908.t000001, 51960.t000002, 52016.t000001, 52043.t000001, 52116.t000001, 52154.t000001, 52209.t000001, 52298.t000001, 52455.t000003, 52469.t000001, 52469.t000002, 52471.t000002, 52611.t000001, 52611.t000002,
52652.t000001, 52677.t000002, 52703.t000001, 52755.t000001, 52783.t000002, 52857.t000001, 52913.t000001, 52958.t000001, 52997.t000001, 53094.t000002, 53118.t000001, 53212.t000001, 53229.t000001, 53289.t000001, 53553.t000001, 53615.t000001, 53641.t000001, 53644.t000001, 53691.t000001, 53704.t000001, 53704.t000002, 53726.t000001, 53815.t000001, 53869.t000002, 53882.t000001,
53897.t000002, 53907.t000001, 54071.t000001, 54080.t000001, 54100.t000001, 54100.t000002, 54113.t000001, 54140.t000001, 54321.t000001, 54332.t000001, 54332.t000002, 54346.t000001, 54388.t000001, 54390.t000001, 54425.t000002, 54522.t000001, 54538.t000001, 54654.t000001, 54665.t000001, 54757.t000002, 54792.t000001, 54921.t000001, 54965.t000001, 55040.t000001, 55040.t000002,
55098.t000001, 55175.t000001, 55189.t000001, 55201.t000002, 55237.t000001, 55459.t000001, 55481.t000001, 55481.t000002, 55516.t000001, 55621.t000001, 55621.t000002, 55661.t000001, 55661.t000002, 55681.t000001, 55693.t000002, 55721.t000001, 55721.t000002, 55768.t000006, 55794.t000001, 55821.t000001, 55936.t000001, 55978.t000001, 55978.t000002, 55994.t000001, 56141.t000001,
56166.t000001, 56170.t000001, 56315.t000001, 56354.t000001, 56393.t000001, 56393.t000002, 56417.t000001, 56427.t000001, 56427.t000002, 56434.t000001, 56611.t000001, 56611.t000003, 56615.t000001, 56615.t000002, 56647.t000002, 56652.t000001, 56654.t000001, 56747.t000002, 56774.t000001, 56848.t000001, 56861.t000001, 56893.t000001, 56893.t000002, 56894.t000001, 56923.t000001,
56958.t000001, 57069.t000001, 57121.t000001, 57218.t000001, 57238.t000002, 57249.t000001, 57265.t000001, 57280.t000001, 57280.t000002, 57300.t000001, 57355.t000001, 57372.t000001, 57372.t000002, 57381.t000001, 57390.t000001, 57417.t000001, 57442.t000001, 57447.t000001, 57574.t000002, 57653.t000001, 57681.t000001, 57796.t000001, 57925.t000001, 57982.t000001, 58113.t000001,
58163.t000001, 58392.t000001, 58438.t000001, 58465.t000001, 58465.t000002, 58470.t000001, 58479.t000001, 58580.t000002, 58658.t000001, 58671.t000001, 58671.t000002, 58751.t000001, 58857.t000001, 58861.t000001, 58868.t000001, 58888.t000001, 58888.t000002, 58916.t000002, 58936.t000002, 58944.t000001, 59090.t000001, 59109.t000001, 59145.t000001, 59145.t000002, 59176.t000002,
59180.t000001, 59245.t000001, 59248.t000001, 59259.t000001, 59263.t000001, 59266.t000001, 59297.t000001, 59315.t000001, 59334.t000002, 59403.t000002, 59458.t000001, 59458.t000002, 59466.t000002, 59520.t000001, 59552.t000001, 59592.t000001, 59657.t000001, 59743.t000001, 59773.t000001, 59806.t000001, 59806.t000002, 59848.t000001, 59896.t000001, 59950.t000001, 60098.t000001,
60128.t000001, 60263.t000002, 60276.t000001, 60276.t000002, 60351.t000001, 60395.t000001, 60451.t000001, 60465.t000001, 60495.t000001, 60567.t000001
